Ergosterol biosynthesis in Scleroderma citrinum Foug A

Class: Steroid metabolism. Proteins placed by automatic annotation (unreviewed entries).

Other members. Genes: SCLCIDRAFT_1206817 (A0A0C3ESA8)
